Organism: Halobellus clavatus. Proteins placed by automatic annotation (unreviewed entries).

Sub-pathway: dimethylallyl diphosphate from isopentenyl diphosphate
Step 1 of 1: isopentenyl-diphosphate Delta-isomerase (EC 5.3.3.2). Genes: idi (SAMN04487946_105131, A0A1H3GFH7)
  isopentenyl diphosphate = dimethylallyl diphosphate [RHEA:23284]

Pathway: dimethylallyl diphosphate biosynthesis (isoprenoid biosynthesis) in Halobellus clavatus.
